One subsystem of AGORA2 Cuneatibacter caecimuris DSM 29486, a genome-scale metabolic model of Cuneatibacter caecimuris DSM 29486, version 2.01: 26 reactions and 25 genes.

1. 6-phospho-beta-glucosidase, EC 3.2.1.86
   H2O + Salicin 6-phosphate -> 2-(Hydroxymethyl)phenol + D-Glucose 6-phosphate  (cytosol)

2. alpha-D-Glucose 6-phosphate ketol-isomerase, EC 5.3.1.9
   D-Glucose 6-phosphate <-> beta-D-glucose 6-phosphate  (cytosol)
   Genes: Cuneatibacter_caecimuris_DSM_29486__.RAST.CDS.1806

3. beta-D-Glucose 6-phosphate ketol-isomerase, EC 5.3.1.9
   beta-D-glucose 6-phosphate <-> D-Fructose 6-phosphate  (cytosol)
   Genes: Cuneatibacter_caecimuris_DSM_29486__.RAST.CDS.1806

4. Phosphofructokinase, EC 2.7.1.11
   ATP + D-Fructose 6-phosphate -> ADP + D-Fructose 1,6-bisphosphate + H+  (cytosol)
   Genes: Cuneatibacter_caecimuris_DSM_29486__.RAST.CDS.610 or Cuneatibacter_caecimuris_DSM_29486__.RAST.CDS.3075 or Cuneatibacter_caecimuris_DSM_29486__.RAST.CDS.1131

5. Fructose-Bisphosphate Aldolase, EC 4.1.2.13
   D-Fructose 1,6-bisphosphate <-> Dihydroxyacetone phosphate + Glyceraldehyde 3-phosphate  (cytosol)
   Genes: Cuneatibacter_caecimuris_DSM_29486__.RAST.CDS.2409

6. Triose-Phosphate Isomerase, EC 5.3.1.1
   Dihydroxyacetone phosphate <-> Glyceraldehyde 3-phosphate  (cytosol)
   Genes: Cuneatibacter_caecimuris_DSM_29486__.RAST.CDS.1454

7. Glyceraldehyde-3-Phosphate Dehydrogenase, EC 1.2.1.12, 1.2.1.59
   Glyceraldehyde 3-phosphate + NAD+ + phosphate <-> 3-Phospho-D-glyceroyl phosphate + H+ + NADH  (cytosol)
   Genes: Cuneatibacter_caecimuris_DSM_29486__.RAST.CDS.1456

8. Phosphoglycerate Kinase, EC 2.7.2.3
   3-Phospho-D-glycerate + ATP <-> 3-Phospho-D-glyceroyl phosphate + ADP  (cytosol)
   Genes: Cuneatibacter_caecimuris_DSM_29486__.RAST.CDS.1455

9. Fructose-Bisphosphatase, EC 3.1.3.11
   D-Fructose 1,6-bisphosphate + H2O -> D-Fructose 6-phosphate + phosphate  (cytosol)
   Genes: Cuneatibacter_caecimuris_DSM_29486__.RAST.CDS.720

10. Glucose-6-Phosphate Isomerase, EC 5.3.1.9
   D-Glucose 6-phosphate <-> D-Fructose 6-phosphate  (cytosol)
   Genes: Cuneatibacter_caecimuris_DSM_29486__.RAST.CDS.1806

11. Phosphoglucomutase, EC 5.4.2.2, 5.4.2.5, 5.4.2.8
   D-Glucose 1-phosphate <-> D-Glucose 6-phosphate  (cytosol)

12. alcohol dehydrogenase (ethanol), EC 1.1.1.1, 1.1.1.71
   Ethanol + NAD+ <-> Acetaldehyde + H+ + NADH  (cytosol)
   Genes: Cuneatibacter_caecimuris_DSM_29486__.RAST.CDS.2249 or Cuneatibacter_caecimuris_DSM_29486__.RAST.CDS.2511

13. Aldehyde Dehydrogenase (Acetaldehyde, NAD), EC 1.2.1.3, 1.2.1.5
   Acetaldehyde + H2O + NAD+ -> Acetate + 2 H+ + NADH  (cytosol)
   Genes: Cuneatibacter_caecimuris_DSM_29486__.RAST.CDS.3110

14. Enolase, EC 4.2.1.11
   D-Glycerate 2-phosphate <-> H2O + Phosphoenolpyruvate  (cytosol)
   Genes: Cuneatibacter_caecimuris_DSM_29486__.RAST.CDS.2869

15. Pyruvate Kinase, EC 2.7.1.40
   ADP + H+ + Phosphoenolpyruvate -> ATP + Pyruvate  (cytosol)
   Genes: Cuneatibacter_caecimuris_DSM_29486__.RAST.CDS.1734

16. L-Lactate Dehydrogenase, EC 1.1.1.27
   L-lactate + NAD+ <-> H+ + NADH + Pyruvate  (cytosol)
   Genes: Cuneatibacter_caecimuris_DSM_29486__.RAST.CDS.579

17. Pyruvate,phosphate dikinase., EC 2.7.9.1
   ATP + phosphate + Pyruvate -> AMP + H+ + Phosphoenolpyruvate + Diphosphate  (cytosol)
   Genes: Cuneatibacter_caecimuris_DSM_29486__.RAST.CDS.775

18. fructose-1-phosphate kinase, EC 2.7.1.56
   ATP + D-Fructose 1-phosphate -> ADP + D-Fructose 1,6-bisphosphate + H+  (cytosol)
   Genes: (Cuneatibacter_caecimuris_DSM_29486__.RAST.CDS.1843 or Cuneatibacter_caecimuris_DSM_29486__.RAST.CDS.1631) and unknown gene

19. aldose 1-epimerase (glucose), reversible, EC 5.1.3.3
   beta D-glucose <-> D-glucose  (cytosol)
   Genes: Cuneatibacter_caecimuris_DSM_29486__.RAST.CDS.2799

20. Hexokinase (D-Glucose:ATP), EC 2.7.1.1, 2.7.1.2
   ATP + D-glucose -> ADP + D-Glucose 6-phosphate + H+  (cytosol)
   Genes: Cuneatibacter_caecimuris_DSM_29486__.RAST.CDS.2530

21. glucose-1-phosphate adenylyltransferase, EC 2.7.7.27
   ATP + D-Glucose 1-phosphate + H+ -> ADP alpha-D-glucoside(2-) + Diphosphate  (cytosol)
   Genes: unknown gene and (Cuneatibacter_caecimuris_DSM_29486__.RAST.CDS.2389 or Cuneatibacter_caecimuris_DSM_29486__.RAST.CDS.2388)

22. ATPD-glucose 6-phosphotransferase, EC 2.7.1.1
   ATP + beta D-glucose -> ADP + beta-D-glucose 6-phosphate + H+  (cytosol)
   Genes: Cuneatibacter_caecimuris_DSM_29486__.RAST.CDS.2530

23. pyruvate dehydrogenase (dihydrolipoamide dehydrogenase), EC 1.8.1.4
   dihydrolipoamide + NAD+ -> H+ + lipoamide + NADH  (cytosol)
   Genes: Cuneatibacter_caecimuris_DSM_29486__.RAST.CDS.2572 or Cuneatibacter_caecimuris_DSM_29486__.RAST.CDS.930

24. Phosphofructokinase, EC 2.7.1.11
   ATP + D-Tagatose 6-phosphate -> ADP + H+ + D-Tagatose 1,6-biphosphate  (cytosol)
   Genes: ((Cuneatibacter_caecimuris_DSM_29486__.RAST.CDS.1843 or Cuneatibacter_caecimuris_DSM_29486__.RAST.CDS.1631) and unknown gene) or (Cuneatibacter_caecimuris_DSM_29486__.RAST.CDS.1131 or Cuneatibacter_caecimuris_DSM_29486__.RAST.CDS.610 or Cuneatibacter_caecimuris_DSM_29486__.RAST.CDS.3075)

25. Phosphoglycerate Mutase, EC 5.4.2.1, 5.4.2.11, 5.4.2.12
   D-Glycerate 2-phosphate <-> 3-Phospho-D-glycerate  (cytosol)
   Genes: Cuneatibacter_caecimuris_DSM_29486__.RAST.CDS.1453

26. D-Glyceraldehyde:NAD+ Oxidoreductase Ec:1.2.1.3
   D-Glyceraldehyde + H2O + NAD+ <-> D-glycerate + 2 H+ + NADH  (cytosol)
   Genes: Cuneatibacter_caecimuris_DSM_29486__.RAST.CDS.3110

Genes: Cuneatibacter_caecimuris_DSM_29486__.RAST.CDS.2249, Cuneatibacter_caecimuris_DSM_29486__.RAST.CDS.2511, Cuneatibacter_caecimuris_DSM_29486__.RAST.CDS.3110, Cuneatibacter_caecimuris_DSM_29486__.RAST.CDS.2869, Cuneatibacter_caecimuris_DSM_29486__.RAST.CDS.2409, Cuneatibacter_caecimuris_DSM_29486__.RAST.CDS.720, Cuneatibacter_caecimuris_DSM_29486__.RAST.CDS.1843, Cuneatibacter_caecimuris_DSM_29486__.RAST.CDS.1631, Cuneatibacter_caecimuris_DSM_29486__.RAST.CDS.1806, Cuneatibacter_caecimuris_DSM_29486__.RAST.CDS.2799, Cuneatibacter_caecimuris_DSM_29486__.RAST.CDS.1456, Cuneatibacter_caecimuris_DSM_29486__.RAST.CDS.2389, Cuneatibacter_caecimuris_DSM_29486__.RAST.CDS.2388, Cuneatibacter_caecimuris_DSM_29486__.RAST.CDS.2530, Cuneatibacter_caecimuris_DSM_29486__.RAST.CDS.579, Cuneatibacter_caecimuris_DSM_29486__.RAST.CDS.2572, Cuneatibacter_caecimuris_DSM_29486__.RAST.CDS.930, Cuneatibacter_caecimuris_DSM_29486__.RAST.CDS.610, Cuneatibacter_caecimuris_DSM_29486__.RAST.CDS.3075, Cuneatibacter_caecimuris_DSM_29486__.RAST.CDS.1131, Cuneatibacter_caecimuris_DSM_29486__.RAST.CDS.1455, Cuneatibacter_caecimuris_DSM_29486__.RAST.CDS.1453, Cuneatibacter_caecimuris_DSM_29486__.RAST.CDS.775, Cuneatibacter_caecimuris_DSM_29486__.RAST.CDS.1734, Cuneatibacter_caecimuris_DSM_29486__.RAST.CDS.1454

Subsystem: Glycolysis/gluconeogenesis